CDP-diacylglycerol biosynthesis in Streptomyces spinoverrucosus

Class: Phospholipid metabolism. Proteins placed by automatic annotation (unreviewed entries).

Sub-pathway: CDP-diacylglycerol from sn-glycerol 3-phosphate
Step 3 of 3: phosphatidate cytidylyltransferase (EC 2.7.7.41). Genes: SSP24_41200 (A0A4Y3VJZ0)
  a 1,2-diacyl-sn-glycero-3-phosphate + CTP + H(+) = a CDP-1,2-diacyl-sn-glycerol + diphosphate [RHEA:16229]
